MapMan bin: Coenzyme metabolism > tetrapyrrol biosynthesis > uroporphyrinogen III formation
Species: Lotus japonicus
Database: MapMan bin assignment (PLAZA 5.0)
Identifier: 7.12.2
Parent bin: Coenzyme metabolism > tetrapyrrol biosynthesis
Child terms with annotated genes: Coenzyme metabolism > tetrapyrrol biosynthesis > uroporphyrinogen III formation > porphobilinogen synthase (1); Coenzyme metabolism > tetrapyrrol biosynthesis > uroporphyrinogen III formation > porphobilinogen deaminase (2); Coenzyme metabolism > tetrapyrrol biosynthesis > uroporphyrinogen III formation > uroporphyrinogen III synthase (1)

Coenzyme metabolism > tetrapyrrol biosynthesis > uroporphyrinogen III formation > porphobilinogen synthase (1):
Lj1g0017187

Coenzyme metabolism > tetrapyrrol biosynthesis > uroporphyrinogen III formation > porphobilinogen deaminase (2):
- Lj4g0025599
- LjContig00222g0009052

Coenzyme metabolism > tetrapyrrol biosynthesis > uroporphyrinogen III formation > uroporphyrinogen III synthase (1):
Lj1g0015016
